# Carbohydrate metabolism > oxidative pentose phosphate pathway > non-oxidative phase

Organism: Calamus simplicifolius
Source: MapMan bin assignment (PLAZA 5.0)

Carbohydrate metabolism > oxidative pentose phosphate pathway > non-oxidative phase > ribose 5-phosphate isomerase (5):
CALSI_Maker00010387, CALSI_Maker00011807, CALSI_Maker00040200, CALSI_Maker00040909, CALSI_Maker00045493

Carbohydrate metabolism > oxidative pentose phosphate pathway > non-oxidative phase > ribulose-phosphate 3-epimerase (1):
CALSI_Maker00026581

Carbohydrate metabolism > oxidative pentose phosphate pathway > non-oxidative phase > transketolase (5):
CALSI_Maker00039038, CALSI_Maker00014376, CALSI_Maker00023193, CALSI_Maker00043368, CALSI_Maker00035350

Carbohydrate metabolism > oxidative pentose phosphate pathway > non-oxidative phase > transaldolase (3):
CALSI_Maker00039026, CALSI_Maker00041141, CALSI_Maker00031886

Identifier: 3.9.2
Parent bin: Carbohydrate metabolism > oxidative pentose phosphate pathway
Child terms with annotated genes: Carbohydrate metabolism > oxidative pentose phosphate pathway > non-oxidative phase > ribose 5-phosphate isomerase (5); Carbohydrate metabolism > oxidative pentose phosphate pathway > non-oxidative phase > ribulose-phosphate 3-epimerase (1); Carbohydrate metabolism > oxidative pentose phosphate pathway > non-oxidative phase > transketolase (5); Carbohydrate metabolism > oxidative pentose phosphate pathway > non-oxidative phase > transaldolase (3)
